Organism: Oryza sativa ssp. japonica
Source: MapMan bin assignment (PLAZA 5.0)

Genes assigned to this bin (1):
- LOC4346376 (DNA repair protein RAD51 homolog 4)

MapMan bin: DNA damage response > homologous recombination repair (HR) > single-strand annealing (SSA) pathway > protein factor (RAD51D)
Identifier: 14.3.8.2
Parent bin: DNA damage response > homologous recombination repair (HR) > single-strand annealing (SSA) pathway
